Thiothrix sp. A52
=================

Carbohydrate-active enzymes of this genome, by CAZy family (locus or protein name [GenBank protein]).
Taxonomy ID: 1032
Lineage: cellular organisms; Bacteria; Pseudomonadati; Pseudomonadota; Gammaproteobacteria; Thiotrichales; Thiotrichaceae; Thiothrix; unclassified Thiothrix
Glycoside Hydrolases (GH) in 28 proteins; GlycosylTransferases (GT) in 34 proteins; Polysaccharide Lyases (PL) in 1 proteins; Carbohydrate Esterases (CE) in 1 proteins; Carbohydrate-Binding Modules (CBM) in 9 proteins

GH2 (1): J8380_01265 [QTR50243.1]
GH3 (1): J8380_11665 (NagZ) [QTR48932.1]
GH5 (1): J8380_08585 [QTR51580.1]
GH13 (1): J8380_02230 [QTR50422.1]
GH18 (1): J8380_17380 [QTR49967.1]
GH23 (4): J8380_16110 [QTR49730.1]; J8380_17450 [QTR49979.1]; J8380_08500 [QTR51563.1]; J8380_02260 [QTR50428.1]
GH23+CBM50 (2): J8380_07115 [QTR51310.1]; J8380_09145 [QTR51677.1]
GH57 (1): J8380_05555 [QTR51029.1]
GH77 (1): J8380_05560 (MalQ) (fragment) [QTR51030.1]
GH102 (2): J8380_03515 [QTR50647.1]; J8380_03520 [QTR50648.1]
GH103 (7): J8380_00370 [QTR50075.1]; J8380_16465 [QTR49796.1]; J8380_16360 (MltB) (fragment) [QTR49777.1]; J8380_02670 (fragment) [QTR50500.1]; J8380_02575 (fragment) [QTR50486.1]; J8380_02580 (fragment) [QTR50487.1]; J8380_02665 (fragment) [QTR50499.1]
GH171 (1): J8380_01690 [QTR50324.1]
GH186 (1): J8380_06080 [QTR51123.1]
GHnc (2): J8380_00210 [QTR50051.1]; J8380_13205 (MltG) [QTR49213.1]
GT1 (2): J8380_01555 (fragment) [QTR50298.1]; J8380_01550 (fragment) [QTR50297.1]
GT2 (9): J8380_06155 [QTR51137.1]; J8380_11170 [QTR48843.1]; J8380_08340 [QTR51532.1]; J8380_08360 [QTR51536.1]; J8380_01580 [QTR50303.1]; J8380_06070 (MdoH) [QTR51121.1]; J8380_06150 [QTR51136.1]; J8380_08355 [QTR51535.1]; J8380_01575 [QTR50302.1]
GT4 (8): J8380_11140 (fragment) [QTR48838.1]; J8380_10280 [QTR48685.1]; J8380_10550 (fragment) [QTR48733.1]; J8380_13330 [QTR49237.1]; J8380_09250 [QTR51694.1]; J8380_02210 [QTR50419.1]; J8380_09230 (fragment) [QTR51690.1]; J8380_11135 (fragment) [QTR48837.1]
GT5 (1): J8380_05570 (GlgA) [QTR51031.1]
GT9 (3): J8380_07820 (WaaF) [QTR51437.1]; J8380_11155 (RfaQ) [QTR48841.1]; J8380_11175 (WaaC) [QTR48844.1]
GT19 (1): J8380_17025 (LpxB) [QTR49898.1]
GT28 (1): J8380_01065 (MurG) [QTR50207.1]
GT30 (1): J8380_11180 (WaaA) [QTR48845.1]
GT35 (1): J8380_05575 [QTR51032.1]
GT51 (4): J8380_04000 (PbpC) [QTR50742.1]; J8380_09920 (MtgA) [QTR48623.1]; J8380_17285 [QTR49949.1]; J8380_13040 (MrcB) [QTR51835.1]
GT84+GH189+GH94 (1): J8380_12555 [QTR49094.1]
GT119 (1): J8380_01070 (FtsW) [QTR50208.1]
GT121 (1): J8380_11150 [QTR48840.1]
PL14 (1): J8380_02350 [QTR50445.1]
CE11 (1): J8380_01030 [QTR50200.1]
CBM2+CBM2+CBM2 (1): J8380_01350 [QTR50260.1]
CBM9 (1): J8380_14680 [QTR51857.1]
CBM14 (1): J8380_06970 [QTR51282.1]
CBM47+CBM47 (1): J8380_11210 [QTR48850.1]
CBM50 (3): J8380_15635 [QTR49646.1]; J8380_13770 (LysM) [QTR49314.1]; J8380_05930 [QTR51095.1]